One subsystem of EMBL GEMs Collinsella phocaeensis Marseille P3245, a genome-scale metabolic model of Collinsella phocaeensis Marseille P3245: 3 reactions and 2 genes.
The model file names no subsystems; reactions are grouped by the subsystem or pathway that their identifiers have in BiGG, VMH, KEGG or MetaCyc, so a group may be only a fragment of its pathway.

reaction | equation | compartment | EC | gene rule | PMID
Glutamine synthetase | ATP + L-Glutamate + Ammonium -> ADP + L-Glutamine + H+ + Phosphate | cytosol | 6.3.1.2 | WP_072415365.1 | -
Glutamate dehydrogenase  NAD | L-Glutamate + H2O + NAD+ -> 2-Oxoglutarate + H+ + NADH + Ammonium | cytosol | 1.4.1.4 | WP_072415441.1 | -
Glutamate dehydrogenase (NADP) | L-Glutamate + H2O + NADP+ <-> 2-Oxoglutarate + H+ + NADPH + Ammonium | cytosol | 1.4.1.4 | WP_072415441.1 | -

Genes: WP_072415365.1, WP_072415441.1

Subsystem: Glutamate metabolism